RNA polymerase - Paraburkholderia edwinii
KEGG pathway pew03020
Organism: Paraburkholderia edwinii (Prokaryotes > Bacteria > Betaproteobacteria > Paraburkholderia)
Genes are placed on KEGG's reference pathway by orthology. The organism may not use every step.
Class: Genetic Information Processing > Transcription

## Genes
rpoB (KZJ38_02910): DNA-directed RNA polymerase subunit beta [K03043; EC 2.7.7.6]
rpoC (KZJ38_02915): DNA-directed RNA polymerase subunit beta' [K03046; EC 2.7.7.6]
rpoA (KZJ38_03090): DNA-directed RNA polymerase subunit alpha [K03040; EC 2.7.7.6]
rpoZ (KZJ38_06045): DNA-directed RNA polymerase subunit omega [K03060; EC 2.7.7.6]
